Curcumin Degradation (SMP0463385)

Organism: Bacteroides sp. 2_1_22
Category: Metabolite Pathway / Metabolic
Propagated by homology from SMP0001910

Summary:
Curcumin is metabolized by being reduced through a NADPH dependent curcumin reductase resulting in a dihydrocurcumin. This compound is then reduced again through a NADPH-dependent dihydrocurcumin reductase resulting in a tetrahydrocurcumin. It is not know yet how this compound enters E.coli

Proteins:
Chaperone protein DnaJ

Genes in the diagram:
HMPREF0102_04265

Compounds and other labels in the diagram:
Chaperone protein DnaJ; Curcumin; Dihydrocurcumin; Hydrogen Ion; NADP; NADPH; Tetrahydrocurcumin